Organism: Kineococcus aurantiacus. Proteins placed by automatic annotation (unreviewed entries).

Sub-pathway: L-seryl-tRNA(Sec) from L-serine and tRNA(Sec)
Step 1 of 1: serine--tRNA ligase (EC 6.1.1.11). Genes: serS (BJ968_001959, A0A7Y9J0Q0)
  tRNA(Sec) + L-serine + ATP = L-seryl-tRNA(Sec) + AMP + diphosphate + H(+) [RHEA:42580]
  tRNA(Ser) + L-serine + ATP = L-seryl-tRNA(Ser) + AMP + diphosphate + H(+) [RHEA:12292]

Sub-pathway: selenocysteinyl-tRNA(Sec) from L-seryl-tRNA(Sec) (bacterial route)
Step 1 of 1: L-seryl-tRNA(Sec) selenium transferase (EC 2.9.1.1). Genes: selA (BJ968_004095, A0A7Y9DPT1)
  L-seryl-tRNA(Sec) + selenophosphate + H(+) = L-selenocysteinyl-tRNA(Sec) + phosphate [RHEA:22728]

Pathway: selenocysteinyl-tRNA(Sec) biosynthesis (aminoacyl-trna biosynthesis) in Kineococcus aurantiacus.
